Malonyl-CoA biosynthesis in Alteromonas naphthalenivorans

Class: Lipid metabolism. Proteins placed by automatic annotation (unreviewed entries).

Sub-pathway: malonyl-CoA from acetyl-CoA
Step 1 of 1: biotin carboxylase (EC 6.3.4.14). Genes: ambt_21045 (F5Z737)
  N(6)-biotinyl-L-lysyl-[protein] + hydrogencarbonate + ATP = N(6)-carboxybiotinyl-L-lysyl-[protein] + ADP + phosphate + H(+) [RHEA:13501]
Step 1 of 1: acetyl-CoA carboxytransferase (EC 2.1.3.15). Genes: accA (ambt_13630, F5Z4I5), accD (ambt_05065, F5ZCG8)
  N(6)-carboxybiotinyl-L-lysyl-[protein] + acetyl-CoA = N(6)-biotinyl-L-lysyl-[protein] + malonyl-CoA [RHEA:54728]
